# Limonene and pinene degradation - Bradyrhizobium daqingense
KEGG pathway bdg00903
Organism: Bradyrhizobium daqingense (Prokaryotes > Bacteria > Alphaproteobacteria > Bradyrhizobium)
Genes are placed on KEGG's reference pathway by orthology. The organism may not use every step.
Only part of this genome's gene assignments is listed here.
Class: Metabolism > Metabolism of terpenoids and polyketides

Reactions
  Perillyl aldehyde => Perillic acid. Perillyl aldehyde + H2O + NAD+ <=> Perillic acid + NADH + H+ (R06366, EC 1.2.1.3). Catalysed by aldehyde dehydrogenase (NAD+): LPJ38_10000, LPJ38_17155, LPJ38_21060.
